Pathway: Aminobenzoate degradation - Serpentinimonas raichei
KEGG pathway cbaa00627
Organism: Serpentinimonas raichei (Prokaryotes > Bacteria > Betaproteobacteria > Serpentinimonas)
Projected from a reference pathway through KEGG orthologs, so not all of it need apply to this organism.
Class: Metabolism > Xenobiotics biodegradation and metabolism

[Reactions]
  Benzoate => Benzoyl-CoA. ATP + Benzoate + CoA <=> AMP + Diphosphate + Benzoyl-CoA (R01422, EC 6.2.1.25). Catalysed by benzoate-CoA ligase: SRAA_0581.
  Vanillate => 3,4-Dihydroxybenzoate. Vanillate + Oxygen + NADH + H+ <=> 3,4-Dihydroxybenzoate + NAD+ + H2O + Formaldehyde (R05274, EC 1.14.13.82). Catalysed by vanillate monooxygenase: SRAA_2261.
  3,4-Dihydroxybenzoate => 4-Carboxy-2-hydroxymuconate semialdehyde. 3,4-Dihydroxybenzoate + Oxygen <=> 4-Carboxy-2-hydroxymuconate semialdehyde (R01632, EC 1.13.11.8). Catalysed by protocatechuate 4,5-dioxygenase, alpha chain: SRAA_1351, SRAA_1067; protocatechuate 4,5-dioxygenase, beta chain: SRAA_1066, SRAA_1350.
  4-Hydroxybenzaldehyde => 4-Hydroxybenzoate. 4-Hydroxybenzaldehyde + NAD+ + H2O <=> 4-Hydroxybenzoate + NADH + H+ (R01293, EC 1.2.1.28). Catalysed by benzaldehyde dehydrogenase (NAD): SRAA_2263.
  Benzaldehyde => Benzoate. Benzaldehyde + NAD+ + H2O <=> Benzoate + NADH + H+ (R01419, EC 1.2.1.28). Catalysed by benzaldehyde dehydrogenase (NAD): SRAA_2263.
  Phenol => 4-Hydroxybenzoate. 4-Hydroxybenzoate <=> Phenol + CO2 (R01238, EC 4.1.1.61). Catalysed by flavin prenyltransferase: SRAA_0048.
  Crotonoyl-CoA => (S)-3-Hydroxybutanoyl-CoA. (S)-3-Hydroxybutanoyl-CoA <=> Crotonoyl-CoA + H2O (R03026, EC 4.2.1.17). Catalysed by enoyl-CoA hydratase: paaG (SRAA_1886).
  Benzamide => Benzoate. Benzamide + H2O <=> Benzoate + Ammonia (R05590, EC 3.5.1.4). Catalysed by amidase: SRAA_1152.
  3-O-Methylgallate => 2-Pyrone-4,6-dicarboxylate. 3-O-Methylgallate + Oxygen <=> 2-Pyrone-4,6-dicarboxylate + Methanol (R04280, EC 1.13.11.8). Catalysed by protocatechuate 4,5-dioxygenase, alpha chain: SRAA_1351, SRAA_1067; protocatechuate 4,5-dioxygenase, beta chain: SRAA_1066, SRAA_1350.
  2-Pyrone-4,6-dicarboxylate => (1E)-4-Oxobut-1-ene-1,2,4-tricarboxylate. 2-Pyrone-4,6-dicarboxylate + H2O <=> (1E)-4-Oxobut-1-ene-1,2,4-tricarboxylate (R04277, EC 3.1.1.57). Catalysed by 2-pyrone-4,6-dicarboxylate lactonase: SRAA_1352.
  Gallate => (1E)-4-Oxobut-1-ene-1,2,4-tricarboxylate. Gallate + Oxygen <=> (1E)-4-Oxobut-1-ene-1,2,4-tricarboxylate (R09565, EC 1.13.11.8). Catalysed by protocatechuate 4,5-dioxygenase, alpha chain: SRAA_1351, SRAA_1067; protocatechuate 4,5-dioxygenase, beta chain: SRAA_1066, SRAA_1350.
  3-O-Methylgallate => 4-Carboxy-2-hydroxy-6-methoxy-6-oxohexa-2,4-dienoate. 3-O-Methylgallate + Oxygen <=> 4-Carboxy-2-hydroxy-6-methoxy-6-oxohexa-2,4-dienoate (R09272, EC 1.13.11.8). Catalysed by protocatechuate 4,5-dioxygenase, alpha chain: SRAA_1351, SRAA_1067; protocatechuate 4,5-dioxygenase, beta chain: SRAA_1066, SRAA_1350.
  2-Hydroxy-2-hydropyrone-4,6-dicarboxylate + NAD+ <=> 2-Pyrone-4,6-dicarboxylate + NADH + H+ (R04278, EC 1.1.1.312). Catalysed by 2-hydroxy-4-carboxymuconate semialdehyde hemiacetal dehydrogenase: SRAA_1349.
  2-Hydroxy-2-hydropyrone-4,6-dicarboxylate + NADP+ <=> 2-Pyrone-4,6-dicarboxylate + NADPH + H+ (R04279, EC 1.1.1.312). Catalysed by 2-hydroxy-4-carboxymuconate semialdehyde hemiacetal dehydrogenase: SRAA_1349.
